Organism: Carpinus fangiana
Source: MapMan bin assignment (PLAZA 5.0)

Genes assigned to this bin (3):
- Cfa001939
- Cfa003309
- Cfa027331

MapMan bin: Lipid metabolism > lipid degradation > glycerol metabolism > glycerol kinase
Identifier: 5.7.4.2
Parent bin: Lipid metabolism > lipid degradation > glycerol metabolism
